Glycerol degradation via glycerol kinase pathway in Limosilactobacillus coleohominis 101-4-CHN

Class: Polyol metabolism. Proteins placed by automatic annotation (unreviewed entries).

Sub-pathway: sn-glycerol 3-phosphate from glycerol
Step 1 of 1: glycerol kinase (EC 2.7.1.30). Genes: glpK (HMPREF0501_00318, C7XUF2)
  glycerol + ATP = sn-glycerol 3-phosphate + ADP + H(+) [RHEA:21644]
